Alpha-ribazole biosynthesis in Mumia flava

Class: Nucleoside biosynthesis. Proteins placed by automatic annotation (unreviewed entries).

Sub-pathway: alpha-ribazole from 5,6-dimethylbenzimidazole
Step 1 of 2: nicotinate-nucleotide--dimethylbenzimidazole phosphoribosyltransferase (EC 2.4.2.21). Genes: cobT (CLV56_2304, A0A2M9BJF9)
  5,6-dimethylbenzimidazole + nicotinate beta-D-ribonucleotide = alpha-ribazole 5'-phosphate + nicotinate + H(+) [RHEA:11196]
